Organism: Agrocybe pediades. Proteins placed by automatic annotation (unreviewed entries).

Other members. Genes: D9613_011030 (A0A8H4QKY7)

Pathway: GDP-L-fucose biosynthesis via de novo pathway (nucleotide-sugar biosynthesis) in Agrocybe pediades.
